Organism: Diutina rugosa. Proteins placed by automatic annotation (unreviewed entries).

Member: purine-nucleoside phosphorylase (EC 2.4.2.1). Genes: DIURU_002169 (A0A642URJ7)
  a purine D-ribonucleoside + phosphate = a purine nucleobase + alpha-D-ribose 1-phosphate [RHEA:19805]

Pathway: purine nucleoside salvage (purine metabolism) in Diutina rugosa.
